Organism: Micromonospora pattaloongensis. Proteins placed by automatic annotation (unreviewed entries).

Member: aconitate hydratase (EC 4.2.1.3). Genes: SAMN05444365_105376 (A0A1H3QCH2)
  citrate = D-threo-isocitrate [RHEA:10336]
Member: 3-isopropylmalate dehydratase (EC 4.2.1.33). Genes: leuC (SAMN05444365_102644, A0A1H3KV91)
  (2R,3S)-3-isopropylmalate = (2S)-2-isopropylmalate [RHEA:32287]

Pathway: propanoate degradation (organic acid metabolism) in Micromonospora pattaloongensis.
